Pyrimidine biosynthesis in Lysinibacillus sphaericus DSM 28

Genome GCF_002982115.1 (Bacilli); 9 of 10 orthologous groups present.

- PyrB, Asparta (COG0540; Hte carbamoyltransferase, catalytic subunit): LS41612_RS18265 (WP_024362117.1, 292 aa)
- AllB, Dihydroorotase (COG0044; EC 3.5.2.3): LS41612_RS15395 (WP_024364238.1, 466 aa), LS41612_RS18260 (WP_024362116.1, 425 aa)
- PyrD, Dihydroorotate dehydrogenase (COG0167; EC 1.3.5.2): LS41612_RS15385 (WP_024364236.1, 420 aa), LS41612_RS18240 (WP_024362112.1, 303 aa)
- PyrE, Orotate phosphoribosyltransferase (COG0461; EC 2.4.2.10): LS41612_RS18230 (WP_024362110.1, 209 aa)
- PyrF, Orotidine-5'-phosphate decarboxylase (COG0284; EC 4.1.1.23): LS41612_RS18235 (WP_024362111.1, 236 aa)
- Adk, Adenylate kinase (COG0563; EC 2.7.4.3): LS41612_RS01240 (WP_024364358.1, 217 aa)
- PyrH, Uridylate kinase (COG0528; EC 2.7.4.22): LS41612_RS17670 (WP_024362004.1, 242 aa)
- Ndk, Nucleoside diphosphate kinase (COG0105; EC 2.7.4.6): LS41612_RS15635 (WP_024364284.1, 138 aa)
- PyrG, CTP synthase (UTP-ammonia lyase) (COG0504; EC 6.3.4.2): LS41612_RS20150 (WP_024362878.1, 530 aa)
Not found in this genome: PyrC (COG0418)
